Nucleotide excision repair - Anaeromicropila herbilytica
KEGG pathway ahb03420
Organism: Anaeromicropila herbilytica (Prokaryotes > Bacteria > Clostridia > Anaeromicropila)
Projected from a reference pathway through KEGG orthologs, so not all of it need apply to this organism.
Class: Genetic Information Processing > Replication and repair

Nucleotide excision repair (NER) is a mechanism to recognize and repair bulky DNA damage caused by compounds, environmental carcinogens, and exposure to UV-light. In humans hereditary defects in the NER pathway are linked to at least three diseases: xeroderma pigmentosum (XP), Cockayne syndrome (CS), and trichothiodystrophy (TTD). The repair of damaged DNA involves at least 30 polypeptides within two different sub-pathways of NER known as transcription-coupled repair (TCR-NER) and global genome repair (GGR-NER). TCR refers to the expedited repair of lesions located in the actively transcribed strand of genes by RNA polymerase II (RNAP II). In GGR-NER the first step of damage recognition involves XPC-hHR23B complex together with XPE complex (in prokaryotes, uvrAB complex). The following steps of GGR-NER and TCR-NER are similar.

Genes
  mfd (bsdtb5_02650): transcription-repair-coupling factor [K03723; EC 5.6.2.4]
  uvrA (bsdtb5_39340): UvrABC system protein A [K03701]
  uvrB (bsdtb5_39350): UvrABC system protein B [K03702]
  uvrC (bsdtb5_38300): UvrABC system protein C [K03703]
  bsdtb5_10120: DNA helicase [K03657; EC 5.6.2.4]
  pcrA (bsdtb5_16070): DNA helicase [K03657; EC 5.6.2.4]
  polA (bsdtb5_18280): DNA polymerase [K02335; EC 2.7.7.7]
  bsdtb5_10250: ATP-dependent helicase [K10844; EC 5.6.2.3]
